23S rRNA modification in Aminobacterium colombiense DSM 12261

Genome GCF_000025885.1 (Synergistota); 5 of 12 orthologous groups present.

- RlmH, 23S rRNA pseudoU1915 N3-methylase RlmH (COG1576; EC 2.1.1.177): AMICO_RS05035 (WP_013048371.1, 154 aa)
  pseudouridine(1915) in 23S rRNA + S-adenosyl-L-methionine = N(3)-methylpseudouridine(1915) in 23S rRNA + S-adenosyl-L-homocysteine + H(+)
- RlmK, 23S rRNA G2069 N7-methylase RlmK or C1962 C5-methylase RlmI (COG1092; EC 2.1.1.264): AMICO_RS00490 (WP_052292773.1, 397 aa)
  guanosine(2069) in 23S rRNA + S-adenosyl-L-methionine = N(2)-methylguanosine(2069) in 23S rRNA + S-adenosyl-L-homocysteine + H(+)
- RlmN, 23S rRNA A2503 and tRNA A37 adenine C2-methylase RlmN (COG0820; EC 2.1.1.192): AMICO_RS01050 (WP_013047628.1, 347 aa)
  (1) adenosine(2503) in 23S rRNA + 2 reduced [2Fe-2S]-[ferredoxin] + 2 S-adenosyl-L-methionine = 2-methyladenosine(2503) in 23S rRNA + 5'-deoxyadenosine + L-methionine + 2 oxidized [2Fe-2S]-[ferredoxin] + S-adenosyl-L-homocysteine. (2) adenosine(37) in tRNA + 2 reduced [2Fe-2S]-[ferredoxin] + 2 S-adenosyl-L-methionine = 2-methyladenosine(37) in tRNA + 5'-deoxyadenosine + L-methionine + 2 oxidized [2Fe-2S]-[ferredoxin] + S-adenosyl-L-homocysteine
- RluA, 23S rRNA- or tRNA-specific pseudouridine synthase RluA (COG0564; EC 5.4.99.28;EC 5.4.99.29): AMICO_RS01875 (WP_013047780.1, 314 aa), AMICO_RS04915 (WP_013048348.1, 326 aa)
  uridine(32) in tRNA = pseudouridine(32) in tRNA; uridine(746) in 23S rRNA = pseudouridine(746) in 23S rRNA
- YhaM, 23S rRNA maturation 3'-5' exoribonuclease YhaM (COG3481): AMICO_RS01870 (WP_013047779.1, 364 aa)
Not found in this genome: RlmE (COG0293), RlmF (COG3129), RlmJ (COG2961), RlmL (COG0116), RlmM (COG2933), RlhA (COG0826), MrnC (COG1939)
